Pathway: Terpenoid backbone biosynthesis - Dokdonella koreensis
KEGG pathway dko00900
Organism: Dokdonella koreensis (Prokaryotes > Bacteria > other Gammaproteobacteria > Dokdonella)
Projected from a reference pathway through KEGG orthologs, so not all of it need apply to this organism.
Class: Metabolism > Metabolism of terpenoids and polyketides

Terpenoids, also known as isoprenoids, are a large class of natural products consisting of isoprene (C5) units. There are two biosynthetic pathways, the mevalonate pathway and the non-mevalonate pathway or the MEP/DOXP pathway, for the terpenoid building blocks: isopentenyl diphosphate (IPP) and dimethylallyl diphosphate (DMAPP). The action of prenyltransferases then generates higher-order building blocks: geranyl diphosphate (GPP), farsenyl diphosphate (FPP), and geranylgeranyl diphosphate (GGPP), which are the precursors of monoterpenoids (C10), sesquiterpenoids (C15), and diterpenoids (C20), respectively. Condensation of these building blocks gives rise to the precursors of sterols (C30) and carotenoids (C40). The MEP/DOXP pathway is absent in higher animals and fungi, but in green plants the MEP/DOXP and mevalonate pathways co-exist in separate cellular compartments. The MEP/DOXP pathway, operating in the plastids, is responsible for the formation of essential oil monoterpenes and linalyl acetate, some sesquiterpenes, diterpenes, and carotenoids and phytol. The mevalonate pathway, operating in the cytosol, gives rise to triterpenes, sterols, and most sesquiterpenes.

C5 isoprenoid biosynthesis, non-mevalonate pathway (module M00096, partly present):
1. D-Glyceraldehyde 3-phosphate + Pyruvate <=> 1-Deoxy-D-xylulose 5-phosphate. Pyruvate + D-Glyceraldehyde 3-phosphate <=> 1-Deoxy-D-xylulose 5-phosphate + CO2 (R05636, EC 2.2.1.7). Catalysed by 1-deoxy-D-xylulose-5-phosphate synthase: I596_743.
2. 1-Deoxy-D-xylulose 5-phosphate => 2-C-Methyl-D-erythritol 4-phosphate. 2-C-Methyl-D-erythritol 4-phosphate + NADP+ <=> 1-Deoxy-D-xylulose 5-phosphate + NADPH + H+ (R05688, EC 1.1.1.267). Catalysed by 1-deoxy-D-xylulose-5-phosphate reductoisomerase: I596_917.
3. 2-C-Methyl-D-erythritol 4-phosphate => 4-(Cytidine 5'-diphospho)-2-C-methyl-D-erythritol. 2-C-Methyl-D-erythritol 4-phosphate + CTP <=> 4-(Cytidine 5'-diphospho)-2-C-methyl-D-erythritol + Diphosphate (R05633, EC 2.7.7.60). Catalysed by 2-C-methyl-D-erythritol 4-phosphate cytidylyltransferase: I596_1661.
4. 4-(Cytidine 5'-diphospho)-2-C-methyl-D-erythritol => 2-Phospho-4-(cytidine 5'-diphospho)-2-C-methyl-D-erythritol. 4-(Cytidine 5'-diphospho)-2-C-methyl-D-erythritol + ATP <=> 2-Phospho-4-(cytidine 5'-diphospho)-2-C-methyl-D-erythritol + ADP (R05634, EC 2.7.1.148). Catalysed by 4-diphosphocytidyl-2-C-methyl-D-erythritol kinase: I596_2655.
5. 2-Phospho-4-(cytidine 5'-diphospho)-2-C-methyl-D-erythritol => 2-C-Methyl-D-erythritol 2,4-cyclodiphosphate. 2-Phospho-4-(cytidine 5'-diphospho)-2-C-methyl-D-erythritol <=> 2-C-Methyl-D-erythritol 2,4-cyclodiphosphate + CMP (R05637, EC 4.6.1.12). Catalysed by 2-C-methyl-D-erythritol 2,4-cyclodiphosphate synthase: I596_1662.
6. 2-C-Methyl-D-erythritol 2,4-cyclodiphosphate => 1-Hydroxy-2-methyl-2-butenyl 4-diphosphate. 2-C-Methyl-D-erythritol 2,4-cyclodiphosphate + 2 Reduced ferredoxin <=> 1-Hydroxy-2-methyl-2-butenyl 4-diphosphate + H2O + 2 Oxidized ferredoxin (R08689, EC 1.17.7.1). Catalysed by (E)-4-hydroxy-3-methylbut-2-enyl-diphosphate synthase: I596_1440. Alternatively: 1-Hydroxy-2-methyl-2-butenyl 4-diphosphate + H2O + Oxidized flavodoxin <=> 2-C-Methyl-D-erythritol 2,4-cyclodiphosphate + Reduced flavodoxin (R10859, EC 1.17.7.3). Catalysed by (E)-4-hydroxy-3-methylbut-2-enyl-diphosphate synthase: I596_1440.
7. 1-Hydroxy-2-methyl-2-butenyl 4-diphosphate => Isopentenyl diphosphate. 1-Hydroxy-2-methyl-2-butenyl 4-diphosphate + 2 Reduced ferredoxin + 2 H+ <=> Isopentenyl diphosphate + 2 Oxidized ferredoxin + H2O (R05884, EC 1.17.7.4). Catalysed by 4-hydroxy-3-methylbut-2-en-1-yl diphosphate reductase: I596_514.
8. Isopentenyl diphosphate <=> Dimethylallyl diphosphate. Reaction R01123. No gene is listed for this step.

C10-C20 isoprenoid biosynthesis, bacteria (module M00364, partly present):
1. Dimethylallyl diphosphate + Isopentenyl diphosphate => Geranyl diphosphate. Dimethylallyl diphosphate + Isopentenyl diphosphate <=> Diphosphate + Geranyl diphosphate (R01658, EC 2.5.1.1). Catalysed by farnesyl diphosphate synthase: I596_1966.
2. Geranyl diphosphate + Isopentenyl diphosphate => trans,trans-Farnesyl diphosphate. Geranyl diphosphate + Isopentenyl diphosphate <=> Diphosphate + trans,trans-Farnesyl diphosphate (R02003, EC 2.5.1.10). Catalysed by farnesyl diphosphate synthase: I596_1966.
3. trans,trans-Farnesyl diphosphate + Isopentenyl diphosphate => Geranylgeranyl diphosphate. Reaction R02061. No gene is listed for this step.

Further reactions:
- Acetyl-CoA <=> Acetoacetyl-CoA. 2 Acetyl-CoA <=> CoA + Acetoacetyl-CoA (R00238, EC 2.3.1.9). Catalysed by acetyl-CoA C-acetyltransferase: I596_1162, I596_135.
- 1-Hydroxy-2-methyl-2-butenyl 4-diphosphate => Dimethylallyl diphosphate. Dimethylallyl diphosphate + 2 Oxidized ferredoxin + H2O <=> 1-Hydroxy-2-methyl-2-butenyl 4-diphosphate + 2 Reduced ferredoxin + 2 H+ (R08210, EC 1.17.7.4). Catalysed by 4-hydroxy-3-methylbut-2-en-1-yl diphosphate reductase: I596_514.
- trans,trans-Farnesyl diphosphate => di-trans,poly-cis-Undecaprenyl diphosphate. trans,trans-Farnesyl diphosphate + 8 Isopentenyl diphosphate <=> di-trans,poly-cis-Undecaprenyl diphosphate + 8 Diphosphate (R06447, EC 2.5.1.31). Catalysed by undecaprenyl diphosphate synthase: I596_919.
- trans,trans-Farnesyl diphosphate => all-trans-Octaprenyl diphosphate. trans,trans-Farnesyl diphosphate + 5 Isopentenyl diphosphate <=> all-trans-Octaprenyl diphosphate + 5 Diphosphate (R09248, EC 2.5.1.90). Catalysed by octaprenyl-diphosphate synthase: I596_789.
